Organism: Arabidopsis thaliana
Source: MapMan bin assignment (PLAZA 5.0)

Genes assigned to this bin (6):
MC8, MC4, MC6, MC5, MC7, MC9

MapMan bin: Multi-process regulation > Programmed Cell Death (PCD) system > vacuole-mediated cell death > metacaspase-like regulator (MCP2)
Identifier: 27.2.4.3
Parent bin: Multi-process regulation > Programmed Cell Death (PCD) system > vacuole-mediated cell death
